One subsystem of EMBL GEMs Gracilibacillus orientalis CGMCC 1 4250, a genome-scale metabolic model of Gracilibacillus orientalis CGMCC 1 4250: 3 reactions and 2 genes.
The model file names no subsystems; reactions are grouped by the subsystem or pathway that their identifiers have in BiGG, VMH, KEGG or MetaCyc, so a group may be only a fragment of its pathway.

1. Benzyl alcohol dehydrogenase, EC 1.1.1.90
   NAD+ + Benzyl alcohol <=> H+ + NADH + Benzaldehyde  (cytosol)
   Genes: WP_091483172.1

2. Benzaldehyde dehydrogenase, EC 1.2.1.29
   H2O + NAD+ + Benzaldehyde => 2 H+ + NADH + Benzoate  (cytosol)
   Genes: WP_091482273.1

3. VNDH 2, EC 1.2.1.64
   H2O + NAD+ + 4-Hydroxybenzaldehyde => 4-Hydroxybenzoate + 2 H+ + NADH  (cytosol)
   Genes: WP_091482273.1

Genes: WP_091483172.1, WP_091482273.1

Subsystem: Aromatic Compound degradation